Serpinb7
Organism: Mus musculus (translated from human by orthology)
Evidence: text mining, prediction, high-throughput screens or automatic expansion of pathway diagrams; not curated as such by hand
Identifier: Q9D695
Protein name: Serpin B7

Text-mined or predicted regulation:
- Transcription factors without a cited paper, each regulates transcription of Serpinb7: Batf, Bcl11a, Chd2, E2f6, Ebf1, Egr1, Ep300, Irf4, Jund, Mef2a, Mef2c, Nfkb1, Pax5, Rxra, Six5, Sp1, Spi1, Srf, Tbp, Tcf12, Usf1, Usf2, Znf143 [ENCODE-distal]; Ctcf, Sox2, Stat1 [PAZAR, DoRothEA confidence D]